Organism: Rattus norvegicus

Ligands in cell-cell communication lists:
- Csf2 (Granulocyte-macrophage colony-stimulating factor): listed by ConnectomeDB2025; inferred from the human pair; PMID 10572088, 7957082, 8278375
- Il3 (Interleukin-3): listed by ConnectomeDB2025; inferred from the human pair; PMID 1833064, 1730686, 1777419
- Il5 (Interleukin-5): listed by ConnectomeDB2025; inferred from the human pair; PMID 11748263

Receptor: Csf2rb